One subsystem of EMBL GEMs Saccharopolyspora jiangxiensis CGMCC 4 3529, a genome-scale metabolic model of Saccharopolyspora jiangxiensis CGMCC 4 3529: 101 reactions and 95 genes.
The model file names no subsystems; reactions are grouped by the subsystem or pathway that their identifiers have in BiGG, VMH, KEGG or MetaCyc, so a group may be only a fragment of its pathway.

reaction | equation | compartment | EC | gene rule | PMID
2  hydroxymethyl phenol transport inout via proton symport | H+ [extracellular space] + 2 Hydroxymethyl phenol [extracellular space] ⇌ H+ [cytosol] + 2 Hydroxymethyl phenol [cytosol] | several | - | - | -
2 Phosphoglycolate transport inout via proton symport | H+ [extracellular space] + 2-Phosphoglycolate [extracellular space] ⇌ 2-Phosphoglycolate [cytosol] + H+ [cytosol] | several | - | - | -
L arabinitol transport via passive diffusion | L Arabinitol [extracellular space] ⇌ L Arabinitol [cytosol] | several | - | - | -
ACYSBMNt | Acetyl-cystine-bimane [cytosol] ⇌ Acetyl-cystine-bimane [extracellular space] | several | - | - | -
Adenosine transport in via proton symport | Adenosine [extracellular space] + H+ [extracellular space] → Adenosine [cytosol] + H+ [cytosol] | several | - | WP_093347351.1 | -
Agmatine/putrescine antiporter (periplasm) | Putrescine [cytosol] + Agmatine [periplasm] ⇌ Agmatine [cytosol] + Putrescine [periplasm] | several | - | WP_093345847.1 or WP_093356568.1 | -
L-arabinose transport via ABC system | ATP [cytosol] + H2O [cytosol] + L-Arabinose [extracellular space] → ADP [cytosol] + L-Arabinose [cytosol] + H+ [cytosol] + Phosphate [cytosol] | several | 3.6.3.17 | WP_093358748.1 | -
L-arabinose transport via proton symport | L-Arabinose [extracellular space] + H+ [extracellular space] ⇌ L-Arabinose [cytosol] + H+ [cytosol] | several | - | WP_093346258.1 or WP_093357908.1 | -
Arbutin transport via PEPPyr PTS | Phosphoenolpyruvate [cytosol] + Arbutin [extracellular space] → Arbutin 6-phosphate [cytosol] + Pyruvate [cytosol] | several | - | - | -
L asparagine reversible transport via proton symport | L-Asparagine [extracellular space] + H+ [extracellular space] ⇌ L-Asparagine [cytosol] + H+ [cytosol] | several | - | WP_093348252.1 | -
Beta Alanine transport in via proton symport | Beta-Alanine [extracellular space] + H+ [extracellular space] → Beta-Alanine [cytosol] + H+ [cytosol] | several | - | WP_093346165.1 or WP_093355245.1 | -
BMNt | Bimane [cytosol] ⇌ Bimane [extracellular space] | several | - | - | -
Butanesulfonate transport via ABC system | ATP [cytosol] + H2O [cytosol] + Butanesulfonate [extracellular space] → ADP [cytosol] + H+ [cytosol] + Phosphate [cytosol] + Butanesulfonate [cytosol] | several | - | - | -
Cadmium transport out via ABC system | ATP [cytosol] + Cadmium [cytosol] + H2O [cytosol] → ADP [cytosol] + H+ [cytosol] + Phosphate [cytosol] + Cadmium [extracellular space] | several | 3.6.3.46 | WP_093345381.1 | -
Choline transport via ABC system | ATP [cytosol] + H2O [cytosol] + Choline [extracellular space] → ADP [cytosol] + Choline [cytosol] + H+ [cytosol] + Phosphate [cytosol] | several | - | WP_093157906.1 and WP_093157978.1 and WP_093356957.1 and WP_093356958.1 | -
Chloride transport via proton antiport (2:1) (periplasm) | H+ [cytosol] + 2 Chloride [extracellular space] ⇌ 2 Chloride [cytosol] + H+ [extracellular space] | several | - | - | -
Cobalt (Co+2) transport via diffusion (extracellular to cytoplasm) | Co2+ [cytosol] ⇌ Co2+ [extracellular space] | several | - | WP_093349197.1 | -
L-carnitine transport via ABC system | ATP [cytosol] + H2O [cytosol] + L-Carnitine [extracellular space] → ADP [cytosol] + L-Carnitine [cytosol] + H+ [cytosol] + Phosphate [cytosol] | several | - | WP_093157906.1 and WP_093157978.1 and WP_093356957.1 and WP_093356958.1 | -
Cytosine transport in via proton symport | Cytosine [extracellular space] + H+ [extracellular space] → Cytosine [cytosol] + H+ [cytosol] | several | - | WP_093347351.1 or WP_093349857.1 | -
Cytidine transport in via proton symport | Cytidine [extracellular space] + H+ [extracellular space] → Cytidine [cytosol] + H+ [cytosol] | several | - | WP_093357453.1 | -
D-alanine transport via proton symport | D-Alanine [extracellular space] + H+ [extracellular space] ⇌ D-Alanine [cytosol] + H+ [cytosol] | several | - | WP_093345223.1 or WP_093345847.1 or WP_093358830.1 | -
Dextrin transport in via proton symport | H+ [extracellular space] + Dextrin [extracellular space] → H+ [cytosol] + Dextrin [cytosol] | several | - | - | -
Dihydroxyacetone transport via facilitated diffusion | Dihydroxyacetone [extracellular space] ⇌ Dihydroxyacetone [cytosol] | several | - | - | -
D-serine transport via proton symport | H+ [extracellular space] + D-Serine [extracellular space] ⇌ H+ [cytosol] + D-Serine [cytosol] | several | - | WP_093345223.1 or WP_093345847.1 | -
Ethanolamine transport inout via proton symport | Ethanolamine [extracellular space] + H+ [extracellular space] → Ethanolamine [cytosol] + H+ [cytosol] | several | - | WP_093357374.1 | -
Ethanesulfonate transport via ABC system | ATP [cytosol] + H2O [cytosol] + Ethanesulfonate [extracellular space] → ADP [cytosol] + H+ [cytosol] + Phosphate [cytosol] + Ethanesulfonate [cytosol] | several | - | - | -
Iron (II) transport via ABC system | ATP [cytosol] + H2O [cytosol] + Fe2+ [extracellular space] → ADP [cytosol] + Fe2+ [cytosol] + H+ [cytosol] + Phosphate [cytosol] | several | - | WP_093351564.1 or (WP_093355763.1 and WP_093355765.1) | -
Iron (III) transport via ABC system | ATP [cytosol] + H2O [cytosol] + Fe3+ [extracellular space] → ADP [cytosol] + Fe3+ [cytosol] + H+ [cytosol] + Phosphate [cytosol] | several | 3.6.3.30 | WP_093355763.1 and WP_093355765.1 | -
Iron  III  dicitrate transport via ABC system | ATP [cytosol] + H2O [cytosol] + 2 Citrate [extracellular space] + Fe3+ [extracellular space] → ADP [cytosol] + 2 Citrate [cytosol] + Fe3+ [cytosol] + H+ [cytosol] + Phosphate [cytosol] | several | - | WP_093351261.1 and WP_093357715.1 and WP_093357716.1 | -
Folate transport via proton simport | H+ [extracellular space] + Folate [extracellular space] ⇌ H+ [cytosol] + Folate [cytosol] | several | - | - | -
D-fructose transport via PEP:Pyr PTS | Phosphoenolpyruvate [cytosol] + D-Fructose [extracellular space] → D-Fructose 1-phosphate [cytosol] + Pyruvate [cytosol] | several | - | WP_093346137.1 or WP_093346140.1 or (WP_093346129.1 and WP_093346140.1) | -
D-fructose transport in via proton symport (periplasm) | D-Fructose [periplasm] + H+ [periplasm] → D-Fructose [cytosol] + H+ [cytosol] | several | - | WP_093350237.1 | -
Fumarate reversible transport via symport | Fumarate [extracellular space] + H+ [extracellular space] ⇌ Fumarate [cytosol] + H+ [cytosol] | several | - | WP_093345100.1 or WP_093350959.1 or WP_093357388.1 | -
Galactarate transport in via proton symport | H+ [extracellular space] + D Galactarate [extracellular space] → H+ [cytosol] + D Galactarate [cytosol] | several | - | WP_093346333.1 | -
D galactose transport in via proton symport | D-Galactose [extracellular space] + H+ [extracellular space] → D-Galactose [cytosol] + H+ [cytosol] | several | - | WP_093348457.1 or WP_093357908.1 or WP_093358120.1 | -
D-galacturonate transport via proton symport, reversible | D-Galacturonate [extracellular space] + H+ [extracellular space] ⇌ D-Galacturonate [cytosol] + H+ [cytosol] | several | - | WP_093358645.1 or WP_093358772.1 | -
D-glucose transport via ABC system | ATP [cytosol] + H2O [cytosol] + D-Glucose [extracellular space] → ADP [cytosol] + D-Glucose [cytosol] + H+ [cytosol] + Phosphate [cytosol] | several | 3.6.3.17 | WP_093153098.1 and WP_093349205.1 and WP_093349207.1 | -
D gluconate transport via proton symport | H+ [extracellular space] + D Gluconate [extracellular space] → H+ [cytosol] + D Gluconate [cytosol] | several | - | - | -
D-gluconate transport via proton symport, reversible | D-Gluconate [extracellular space] + H+ [extracellular space] ⇌ D-Gluconate [cytosol] + H+ [cytosol] | several | - | WP_093358760.1 | -
D-glucuronate transport via proton symport, reversible | D-Glucuronate [extracellular space] + H+ [extracellular space] ⇌ D-Glucuronate [cytosol] + H+ [cytosol] | several | - | WP_093358645.1 or WP_093358772.1 | -
L-glutamine transport via ABC system | ATP [cytosol] + H2O [cytosol] + L-Glutamine [extracellular space] → ADP [cytosol] + L-Glutamine [cytosol] + H+ [cytosol] + Phosphate [cytosol] | several | 3.6.3.21 | WP_093157409.1 and WP_093357944.1 and WP_093357945.1 and WP_093357946.1 | -
L-glutamate transport via ABC system | ATP [cytosol] + H2O [cytosol] + L-Glutamate [extracellular space] → ADP [cytosol] + L-Glutamate [cytosol] + H+ [cytosol] + Phosphate [cytosol] | several | 3.6.3.21 | WP_093350508.1 and WP_093351145.1 | -
L glutamate transport via proton symport  reversible | L-Glutamate [extracellular space] + H+ [extracellular space] ⇌ L-Glutamate [cytosol] + H+ [cytosol] | several | - | WP_093352963.1 | -
Glucan transport via ATP transporter | ATP [cytosol] + H2O [cytosol] + Beta-1,3/1,4-glucan (Barley, n=6, Glc beta1->3,4 Glc) [extracellular space] → ADP [cytosol] + H+ [cytosol] + Phosphate [cytosol] + Beta-1,3/1,4-glucan (Barley, n=6, Glc beta1->3,4 Glc) [cytosol] | several | - | - | -
Glucan transport via ATP transporter | ATP [cytosol] + H2O [cytosol] + Beta-1,3/1,4-glucan (Barley, n=4, Glc beta1->3,4 Glc) [extracellular space] → ADP [cytosol] + H+ [cytosol] + Phosphate [cytosol] + Beta-1,3/1,4-glucan (Barley, n=4, Glc beta1->3,4 Glc) [cytosol] | several | - | - | -
Glycine betaine transport via ABC system | ATP [cytosol] + H2O [cytosol] + Glycine betaine [extracellular space] → ADP [cytosol] + Glycine betaine [cytosol] + H+ [cytosol] + Phosphate [cytosol] | several | - | (WP_093346035.1 and WP_093346038.1 and WP_093348970.1) or (WP_093157906.1 and WP_093157978.1 and WP_093356957.1 and WP_093356958.1) | -
Glycine betaine transport via proton symport, reversible | Glycine betaine [extracellular space] + H+ [extracellular space] ⇌ Glycine betaine [cytosol] + H+ [cytosol] | several | - | WP_093350144.1 or WP_093350932.1 or WP_093353000.1 | -
Sn-Glycerol 3-phosphate transport via ABC system | ATP [cytosol] + H2O [cytosol] + Glycerol 3-phosphate [extracellular space] → ADP [cytosol] + Glycerol 3-phosphate [cytosol] + H+ [cytosol] + Phosphate [cytosol] | several | 3.6.3.20 | WP_093160615.1 and WP_093347076.1 and WP_093348173.1 | -
Glycerol transport via uniport (facilitated diffusion) | Glycerol [extracellular space] → Glycerol [cytosol] | several | - | WP_093352957.1 | -
Hexanesulfonate transport via ABC system | ATP [cytosol] + H2O [cytosol] + Hexanesulfonate [extracellular space] → ADP [cytosol] + H+ [cytosol] + Phosphate [cytosol] + Hexanesulfonate [cytosol] | several | - | - | -
L histidine reversible transport via proton symport | H+ [extracellular space] + L-Histidine [extracellular space] ⇌ H+ [cytosol] + L-Histidine [cytosol] | several | - | WP_093345847.1 | -
Ydroxyphenylacetate transport in via proton symporter | H+ [extracellular space] + 4-Hydroxyphenylacetate [extracellular space] ⇌ H+ [cytosol] + 4-Hydroxyphenylacetate [cytosol] | several | - | WP_093351126.1 | -
Hydroquinone transport inout via proton symport | H+ [extracellular space] + Hydroquinone [extracellular space] ⇌ H+ [cytosol] + Hydroquinone [cytosol] | several | - | - | -
Inosine transport in via proton symport | H+ [extracellular space] + Inosine [extracellular space] → H+ [cytosol] + Inosine [cytosol] | several | - | WP_093347351.1 | -
Inositol transport in via proton symport | H+ [extracellular space] + Myo-Inositol [extracellular space] ⇌ H+ [cytosol] + Myo-Inositol [cytosol] | several | - | WP_093354945.1 | -
Isethionate transport via ABC system | ATP [cytosol] + H2O [cytosol] + Isethionate [extracellular space] → ADP [cytosol] + H+ [cytosol] + Phosphate [cytosol] + Isethionate [cytosol] | several | - | - | -
Lactose transport via ABC system (import) | ATP [cytosol] + H2O [cytosol] + Lactose [extracellular space] → ADP [cytosol] + H+ [cytosol] + Lactose [cytosol] + Phosphate [cytosol] | several | - | WP_093347072.1 and WP_093351991.1 and WP_093352149.1 | -
L LACt3 | L-Lactate [cytosol] + H+ [extracellular space] → H+ [cytosol] + L-Lactate [extracellular space] | several | - | WP_093356220.1 | -
Laminoribiose transport via ABC-transporter | ATP [cytosol] + H2O [cytosol] + Laminaribiose [extracellular space] → ADP [cytosol] + H+ [cytosol] + Phosphate [cytosol] + Laminaribiose [cytosol] | several | - | - | -
L lysine transport out via proton antiport reversible | L-Lysine [cytosol] + H+ [extracellular space] → H+ [cytosol] + L-Lysine [extracellular space] | several | - | WP_093351812.1 | -
L malate reversible transport via proton symport | H+ [extracellular space] + L-Malate [extracellular space] ⇌ H+ [cytosol] + L-Malate [cytosol] | several | - | WP_093345100.1 or WP_093350959.1 or WP_093357388.1 | -
Na+/malate symporter | L-Malate [extracellular space] + Sodium [extracellular space] → L-Malate [periplasm] + Sodium [periplasm] | several | - | - | -
Maltose transport via ABC system | ATP [cytosol] + H2O [cytosol] + Maltose [extracellular space] → ADP [cytosol] + H+ [cytosol] + Maltose [cytosol] + Phosphate [cytosol] | several | 3.6.3.19 | WP_093153098.1 and WP_093349205.1 and WP_093349207.1 | -
MALTHPabc | ATP [cytosol] + H2O [cytosol] + Maltoheptaose [extracellular space] → ADP [cytosol] + H+ [cytosol] + Maltoheptaose [cytosol] + Phosphate [cytosol] | several | - | WP_093153098.1 and WP_093349205.1 and WP_093349207.1 | -
L-methionine transport via ABC system | ATP [cytosol] + H2O [cytosol] + L-Methionine [extracellular space] → ADP [cytosol] + H+ [cytosol] + L-Methionine [cytosol] + Phosphate [cytosol] | several | - | (WP_093156005.1 and WP_093349680.1 and WP_093356373.1) or (WP_093349680.1 and WP_093356373.1 and WP_093356585.1) | -
Magnesium transport in/out via permease (no H+) | Magnesium [extracellular space] → Magnesium [cytosol] | several | - | WP_093349197.1 or WP_093349236.1 | -
Manganese transport via ABC system | ATP [cytosol] + H2O [cytosol] + Mn2+ [extracellular space] → ADP [cytosol] + H+ [cytosol] + Mn2+ [cytosol] + Phosphate [cytosol] | several | 3.6.3.35 | WP_093348773.1 and WP_093356910.1 and WP_093357776.1 | -
Molybdate transport via ABC system | ATP [cytosol] + H2O [cytosol] + Molybdate [extracellular space] → ADP [cytosol] + H+ [cytosol] + Molybdate [cytosol] + Phosphate [cytosol] | several | 3.6.3.29 | - | -
Nitrate transport in via nitrite antiport | Nitrite [cytosol] + Nitrate [extracellular space] → Nitrate [cytosol] + Nitrite [extracellular space] | several | - | WP_093350064.1 | -
O-antigen unit (O5) translocase | H+ [periplasm] + Undecaprenyl diphosphate galactose-rhamnose-mannose-abequose-acetyl [cytosol] → H+ [cytosol] + Undecaprenyl diphosphate galactose-rhamnose-mannose-abequose-acetyl [periplasm] | several | - | - | -
O-antigen unit (O5) translocase | Undecaprenyl diphosphate galactose-rhamnose-mannose-abequose-acetyl [periplasm] → Undecaprenyl diphosphate galactose-rhamnose-mannose-abequose-acetyl [extracellular space] | several | - | - | -
Pdima translocase | Phthiocerol dimycocerosate A (Mtb) [cytosol] → Phthiocerol dimycocerosate A (Mtb) [extracellular space] | several | - | - | -
L phenylalanine reversible transport via proton symport | H+ [extracellular space] + L-Phenylalanine [extracellular space] ⇌ H+ [cytosol] + L-Phenylalanine [cytosol] | several | - | WP_093345847.1 | -
Phosphate transport via ABC system | ATP [cytosol] + H2O [cytosol] + Phosphate [extracellular space] → ADP [cytosol] + H+ [cytosol] + 2 Phosphate [cytosol] | several | 3.6.3.27 | WP_093159548.1 | -
L-proline transport via ABC system | ATP [cytosol] + H2O [cytosol] + L-Proline [extracellular space] → ADP [cytosol] + H+ [cytosol] + Phosphate [cytosol] + L-Proline [cytosol] | several | - | (WP_093346035.1 and WP_093346038.1 and WP_093348970.1) or (WP_093157906.1 and WP_093157978.1 and WP_093356957.1 and WP_093356958.1) | -
D-ribose transport via ABC system | ATP [cytosol] + H2O [cytosol] + D-Ribose [extracellular space] → ADP [cytosol] + H+ [cytosol] + Phosphate [cytosol] + D-Ribose [cytosol] | several | 3.6.3.17 | WP_093153098.1 and WP_093349205.1 and WP_093349207.1 | -
L serine reversible transport via proton symport | H+ [extracellular space] + L-Serine [extracellular space] ⇌ H+ [cytosol] + L-Serine [cytosol] | several | - | WP_093345223.1 or WP_093345847.1 | -
SKMt2 | H+ [extracellular space] + Shikimate [extracellular space] ⇌ H+ [cytosol] + Shikimate [cytosol] | several | - | WP_093356999.1 | -
Sulfoacetate transport via ABC system | ATP [cytosol] + H2O [cytosol] + Sulfoacetate [extracellular space] → ADP [cytosol] + H+ [cytosol] + Phosphate [cytosol] + Sulfoacetate [cytosol] | several | - | - | -
Tartrate/succinate antiporter | Succinate [cytosol] + L-tartrate [extracellular space] ⇌ L-tartrate [cytosol] + Succinate [extracellular space] | several | - | WP_093351126.1 | -
Thymidine transport in via proton symport | H+ [extracellular space] + Thymidine [extracellular space] → H+ [cytosol] + Thymidine [cytosol] | several | - | WP_093357453.1 | -
L threonine reversible transport via proton symport | H+ [extracellular space] + L-Threonine [extracellular space] ⇌ H+ [cytosol] + L-Threonine [cytosol] | several | - | WP_093357766.1 | -
Trehalose  transport via ABC system | ATP [cytosol] + H2O [cytosol] + Trehalose [extracellular space] → ADP [cytosol] + H+ [cytosol] + Phosphate [cytosol] + Trehalose [cytosol] | several | - | WP_093153098.1 and WP_093349205.1 and WP_093349207.1 | -
L tryptophan reversible transport via proton symport | H+ [extracellular space] + L-Tryptophan [extracellular space] ⇌ H+ [cytosol] + L-Tryptophan [cytosol] | several | - | WP_093345847.1 | -
L tyrosine reversible transport via proton symport | H+ [extracellular space] + L-Tyrosine [extracellular space] ⇌ H+ [cytosol] + L-Tyrosine [cytosol] | several | - | WP_093345847.1 | -
Uracil transport in via proton symport | H+ [extracellular space] + Uracil [extracellular space] → H+ [cytosol] + Uracil [cytosol] | several | - | WP_093356472.1 or WP_093358377.1 | -
Urate permease | H+ [extracellular space] + Urate [extracellular space] ⇌ H+ [cytosol] + Urate [cytosol] | several | - | WP_093347556.1 or WP_093352888.1 | -
Xanthine transport in via proton symport | H+ [extracellular space] + Xanthine [extracellular space] → H+ [cytosol] + Xanthine [cytosol] | several | - | WP_093352888.1 or WP_093358653.1 | -
Xylotriose ABC transport | ATP [cytosol] + H2O [cytosol] + Xylotriose [extracellular space] → ADP [cytosol] + H+ [cytosol] + Phosphate [cytosol] + Xylotriose [cytosol] | several | - | - | -
D-xylose transport via ABC system | ATP [cytosol] + H2O [cytosol] + D-Xylose [extracellular space] → ADP [cytosol] + H+ [cytosol] + Phosphate [cytosol] + D-Xylose [cytosol] | several | - | (WP_093153098.1 and WP_093349205.1 and WP_093349207.1) or (WP_093345299.1 and WP_093354999.1 and WP_093355004.1) | -
Xylobiose ABC transport | ATP [cytosol] + H2O [cytosol] + Xylobiose [extracellular space] → ADP [cytosol] + H+ [cytosol] + Phosphate [cytosol] + Xylobiose [cytosol] | several | - | - | -
D-xylose transport in via proton symport | H+ [extracellular space] + D-Xylose [extracellular space] → H+ [cytosol] + D-Xylose [cytosol] | several | - | WP_093348457.1 or WP_093357908.1 | -
Calcium transport inout via proton antiporter | Calcium [cytosol] + H+ [extracellular space] ⇌ H+ [cytosol] + Calcium [extracellular space] | several | - | WP_093358770.1 | -
Citrate transport in via Ca complex | Calcium [extracellular space] + Citrate [extracellular space] + H+ [extracellular space] → Calcium [cytosol] + Citrate [cytosol] + H+ [cytosol] | several | - | WP_093353981.1 | -
Cadminum transport out via antiport | Cadmium [cytosol] + H+ [extracellular space] + Potassium [extracellular space] → H+ [cytosol] + Potassium [cytosol] + Cadmium [extracellular space] | several | - | WP_093357123.1 | -
NAKtr | Potassium [cytosol] + Sodium [extracellular space] → Sodium [cytosol] + Potassium [extracellular space] | several | - | WP_093357414.1 | -
Potassium ABC transporter | ATP [cytosol] + H2O [cytosol] + Potassium [extracellular space] → ADP [cytosol] + H+ [cytosol] + Potassium [cytosol] + Phosphate [cytosol] | several | 3.6.3.12 | WP_093357474.1 and WP_093357476.1 and WP_093357653.1 | -
Zinc transport out via antiport | Zinc [cytosol] + H+ [extracellular space] + Potassium [extracellular space] → H+ [cytosol] + Potassium [cytosol] + Zinc [extracellular space] | several | - | WP_093357123.1 | -
Zinc transport via ABC system | ATP [cytosol] + H2O [cytosol] + Zinc [extracellular space] → ADP [cytosol] + H+ [cytosol] + Phosphate [cytosol] + Zinc [cytosol] | several | 3.6.3.5 | WP_093348773.1 and WP_093356910.1 and WP_093357776.1 | -
Copper transport via ABC system | ATP [cytosol] + H2O [cytosol] + Cu2+ [extracellular space] → ADP [cytosol] + Cu2+ [cytosol] + H+ [cytosol] + Phosphate [cytosol] | several | 3.6.3.4 | - | -
Copper export via ATPase | ATP [cytosol] + Cu2+ [cytosol] + H2O [cytosol] → ADP [cytosol] + H+ [cytosol] + Phosphate [cytosol] + Cu2+ [extracellular space] | several | 3.6.3.4 | WP_093147111.1 or WP_093350927.1 | -

Genes: WP_093347351.1, WP_093345847.1, WP_093356568.1, WP_093358748.1, WP_093346258.1, WP_093357908.1, WP_093348252.1, WP_093346165.1, WP_093355245.1, WP_093358770.1, WP_093345381.1, WP_093357123.1, WP_093157906.1, WP_093157978.1, WP_093356957.1, WP_093356958.1, WP_093353981.1, WP_093349197.1, WP_093349857.1, WP_093147111.1, WP_093350927.1, WP_093357453.1, WP_093345223.1, WP_093358830.1, WP_093357374.1, WP_093351564.1, WP_093355763.1, WP_093355765.1, WP_093351261.1, WP_093357715.1, WP_093357716.1, WP_093346137.1, WP_093346140.1, WP_093346129.1, WP_093350237.1, WP_093345100.1, WP_093350959.1, WP_093357388.1, WP_093346333.1, WP_093348457.1, WP_093358120.1, WP_093358645.1, WP_093358772.1, WP_093153098.1, WP_093349205.1, WP_093349207.1, WP_093358760.1, WP_093157409.1, WP_093357944.1, WP_093357945.1, WP_093357946.1, WP_093350508.1, WP_093351145.1, WP_093352963.1, WP_093346035.1, WP_093346038.1, WP_093348970.1, WP_093350144.1, WP_093350932.1, WP_093353000.1, WP_093160615.1, WP_093347076.1, WP_093348173.1, WP_093352957.1, WP_093351126.1, WP_093354945.1, WP_093357474.1, WP_093357476.1, WP_093357653.1, WP_093347072.1, WP_093351991.1, WP_093352149.1, WP_093356220.1, WP_093351812.1, WP_093156005.1, WP_093349680.1, WP_093356373.1, WP_093356585.1, WP_093349236.1, WP_093348773.1, WP_093356910.1, WP_093357776.1, WP_093357414.1, WP_093350064.1, WP_093159548.1, WP_093356999.1, WP_093357766.1, WP_093356472.1, WP_093358377.1, WP_093347556.1, WP_093352888.1, WP_093358653.1, WP_093345299.1, WP_093354999.1, WP_093355004.1

Subsystem: Transport